Selenocysteinyl-tRNA(Sec) biosynthesis in Thermincola carboxydiphila JR

Class: Aminoacyl-tRNA biosynthesis. Proteins placed by automatic annotation (unreviewed entries).

Sub-pathway: L-seryl-tRNA(Sec) from L-serine and tRNA(Sec)
Step 1 of 1: serine--tRNA ligase (EC 6.1.1.11). Genes: serS (TherJR_0014, D5X8D1)
  tRNA(Sec) + L-serine + ATP = L-seryl-tRNA(Sec) + AMP + diphosphate + H(+) [RHEA:42580]
  tRNA(Ser) + L-serine + ATP = L-seryl-tRNA(Ser) + AMP + diphosphate + H(+) [RHEA:12292]

Sub-pathway: selenocysteinyl-tRNA(Sec) from L-seryl-tRNA(Sec) (bacterial route)
Step 1 of 1: L-seryl-tRNA(Sec) selenium transferase (EC 2.9.1.1). Genes: selA (TherJR_0752, D5XCJ3)
  L-seryl-tRNA(Sec) + selenophosphate + H(+) = L-selenocysteinyl-tRNA(Sec) + phosphate [RHEA:22728]
